Organism: Shigella flexneri 2a 301, genome GCF_000006925.2 (Gammaproteobacteria); 21 of 21 orthologous groups of one pathway present.

- RpsA, Ribosomal protein S1 (COG0539): SF0907 (NP_706830.1, 557 aa)
- RpsB, Ribosomal protein S2 (COG0052): SF0159 (NP_706114.2, 241 aa)
- RpsC, Ribosomal protein S3 (COG0092): SF3346 (NP_709102.2, 233 aa)
- RpsD, Ribosomal protein S4 or related protein (COG0522): SF3328 (NP_709084.2, 202 aa)
- RpsE, Ribosomal protein S5 (COG0098): SF3335 (NP_709091.1, 167 aa)
- RpsF, Ribosomal protein S6 (COG0360): SF4354 (NP_710064.1, 131 aa)
- RpsG, Ribosomal protein S7 (COG0049): SF3359 (NP_709115.1, 156 aa)
- RpsH, Ribosomal protein S8 (COG0096): SF3338 (NP_709094.1, 130 aa)
- RpsI, Ribosomal protein S9 (COG0103): SF3270 (NP_709027.1, 130 aa)
- RpsJ, Ribosomal protein S10 (COG0051): SF3353 (NP_709109.1, 103 aa)
- RpsK, Ribosomal protein S11 (COG0100): SF3329 (NP_709085.1, 129 aa)
- RpsL, Ribosomal protein S12 (COG0048): SF3360 (NP_709116.2, 124 aa)
- RpsM, Ribosomal protein S13 (COG0099): SF3330 (NP_709086.1, 118 aa)
- RpsN, Ribosomal protein S14 (COG0199): SF3339 (NP_709095.1, 101 aa)
- RpsO, Ribosomal protein S15P/S13E (COG0184): SF3206 (NP_708966.1, 89 aa)
- RpsP, Ribosomal protein S16 (COG0228): SF2669 (NP_708457.1, 82 aa)
- RpsQ, Ribosomal protein S17 (COG0186): SF3343 (NP_709099.1, 84 aa)
- RpsR, Ribosomal protein S18 (COG0238): SF4355 (NP_710065.1, 75 aa)
- RpsS, Ribosomal protein S19 (COG0185): SF3348 (NP_709104.1, 92 aa)
- RpsT, Ribosomal protein S20 (COG0268): SF0020 (NP_705979.5, 87 aa)
- RpsU, Ribosomal protein S21 (COG0828): SF3106 (NP_708875.1, 71 aa)

Pathway or system: Ribosome 30S subunit.
